Organism: Mus musculus (translated from human by orthology)

Regulation collected from pathway and interaction resources:
Binding partners, no direction known: Evi5 [HINT, HuRI, IntAct; PMID 33961781, 32296183]

Target: Rep15
Identifier: Q9D7T1
Protein name: Rab15 effector protein